Organism: Sphingomonas montanisoli. Proteins placed by automatic annotation (unreviewed entries).

Member: glutathione gamma-glutamate hydrolase (EC 3.4.19.13); gamma-glutamyltransferase (EC 2.3.2.2). Genes: ggt (FYJ91_16135, A0A5D9C434)
  an S-substituted glutathione + H2O = an S-substituted L-cysteinylglycine + L-glutamate [RHEA:59468]
  glutathione + H2O = L-cysteinylglycine + L-glutamate [RHEA:28807]
  an N-terminal (5-L-glutamyl)-[peptide] + an alpha-amino acid = 5-L-glutamyl amino acid + an N-terminal L-alpha-aminoacyl-[peptide] [RHEA:23904]

Pathway: glutathione metabolism (sulfur metabolism) in Sphingomonas montanisoli.
